RNA biosynthesis > RNA polymerase II-dependent transcription > transcription initiation > basal transcription factor (TFIIb)
Solanum lycopersicum, MapMan bin assignment (PLAZA 5.0)

Identifier: 15.3.3.2
Parent bin: RNA biosynthesis > RNA polymerase II-dependent transcription > transcription initiation

Genes assigned to this bin (2):
- LOC101266576 (transcription initiation factor IIB-2)
- LOC101246877 (transcription initiation factor IIB-2)
